Coenzyme A biosynthesis in Nocardia mangyaensis

Class: Cofactor biosynthesis. Proteins placed by automatic annotation (unreviewed entries).

Sub-pathway: CoA from (R)-pantothenate
Step 1 of 5: pantothenate kinase (EC 2.7.1.33). Genes: coaX (BOX37_01875, A0A1J0VLM4), coaA (BOX37_25850, A0A1J0VXR0)
  (R)-pantothenate + ATP = (R)-4'-phosphopantothenate + ADP + H(+) [RHEA:16373]
Step 3 of 5: phosphopantothenoylcysteine decarboxylase (EC 4.1.1.36); phosphopantothenate--cysteine ligase (CTP) (EC 6.3.2.5). Genes: coaBC (BOX37_19170, A0A1J0VUJ7)
  N-[(R)-4-phosphopantothenoyl]-L-cysteine + H(+) = (R)-4'-phosphopantetheine + CO2 [RHEA:16793]
  (R)-4'-phosphopantothenate + L-cysteine + CTP = N-[(R)-4-phosphopantothenoyl]-L-cysteine + CMP + diphosphate + H(+) [RHEA:19397]
Step 4 of 5: pantetheine-phosphate adenylyltransferase (EC 2.7.7.3). Genes: coaD (BOX37_21795, A0A1J0VVT0)
  (R)-4'-phosphopantetheine + ATP + H(+) = 3'-dephospho-CoA + diphosphate [RHEA:19801]
Step 5 of 5: dephospho-CoA kinase (EC 2.7.1.24). Genes: coaE (BOX37_09780, A0A1J0VQB7)
  3'-dephospho-CoA + ATP = ADP + CoA + H(+) [RHEA:18245]
